# Valine, leucine and isoleucine degradation - Francisella philomiragia GA01-2794
KEGG pathway fpz00280
Organism: Francisella philomiragia GA01-2794 (Prokaryotes > Bacteria > other Gammaproteobacteria > Francisella)
Projected from a reference pathway through KEGG orthologs, so not all of it need apply to this organism.
Class: Metabolism > Amino acid metabolism

## Reactions
  L-Leucine <=> 4-Methyl-2-oxopentanoate. L-Leucine + 2-Oxoglutarate <=> 4-Methyl-2-oxopentanoate + L-Glutamate (R01090, EC 2.6.1.42). Catalysed by branched-chain amino acid aminotransferase: ilvE (LA55_36).
  Enzyme N6-(dihydrolipoyl)lysine => Enzyme N6-(lipoyl)lysine. Enzyme N6-(dihydrolipoyl)lysine + NAD+ <=> Enzyme N6-(lipoyl)lysine + NADH + H+ (R07618, EC 1.8.1.4). Catalysed by dihydrolipoyl dehydrogenase: lpdA (LA55_1723).
  2-Methylacetoacetyl-CoA => Propanoyl-CoA + Acetyl-CoA. Propanoyl-CoA + Acetyl-CoA <=> CoA + 2-Methylacetoacetyl-CoA (R00927, EC 2.3.1.16). Catalysed by acetyl-CoA acyltransferase: LA55_1674.
  Acetyl-CoA <=> Acetoacetyl-CoA. 2 Acetyl-CoA <=> CoA + Acetoacetyl-CoA (R00238, EC 2.3.1.16). Catalysed by acetyl-CoA acyltransferase: LA55_1674.
  L-Valine <=> 3-Methyl-2-oxobutanoic acid. L-Valine + 2-Oxoglutarate <=> 3-Methyl-2-oxobutanoic acid + L-Glutamate (R01214, EC 2.6.1.42). Catalysed by branched-chain amino acid aminotransferase: ilvE.
  L-Isoleucine <=> (S)-3-Methyl-2-oxopentanoic acid. L-Isoleucine + 2-Oxoglutarate <=> (S)-3-Methyl-2-oxopentanoic acid + L-Glutamate (R02199, EC 2.6.1.42). Catalysed by branched-chain amino acid aminotransferase: ilvE.

## Compounds on the reference map, across all species
Acetyl-CoA; Thiamin diphosphate; Succinyl-CoA; Propanoyl-CoA; L-Leucine; 3-Methyl-2-oxobutanoic acid; Acetoacetate; L-Valine; 4-Methyl-2-oxopentanoate; Acetoacetyl-CoA; 2-Methyl-3-oxopropanoate; (S)-3-Hydroxy-3-methylglutaryl-CoA; L-Isoleucine; 2-Methylpropanoyl-CoA; (S)-3-Methyl-2-oxopentanoic acid; (S)-Methylmalonyl-CoA; (R)-3-Amino-2-methylpropanoate; (R)-Methylmalonyl-CoA; Methylmalonate; 3-Methylbutanoyl-CoA; 3-Methylcrotonyl-CoA; 3-Methylglutaconyl-CoA; L-3-Aminoisobutanoate; 2-Methylacetoacetyl-CoA; 2-Methylbut-2-enoyl-CoA; 2-Methylprop-2-enoyl-CoA; (2S,3S)-3-Hydroxy-2-methylbutanoyl-CoA; Branched chain fatty acid; 3-Hydroxyisovaleryl-CoA; (S)-3-Hydroxyisobutyryl-CoA; (S)-3-Hydroxyisobutyrate; (S)-Methylmalonate semialdehyde; Enzyme N6-(lipoyl)lysine; Enzyme N6-(dihydrolipoyl)lysine; 3-Methyl-1-hydroxybutyl-ThPP; [Dihydrolipoyllysine-residue (2-methylpropanoyl)transferase] S-(3-methylbutanoyl)dihydrolipoyllysine; 2-Methyl-1-hydroxypropyl-ThPP; [Dihydrolipoyllysine-residue (2-methylpropanoyl)transferase] S-(2-methylpropanoyl)dihydrolipoyllysine; 2-Methyl-1-hydroxybutyl-ThPP; [Dihydrolipoyllysine-residue (2-methylpropanoyl)transferase] S-(2-methylbutanoyl)dihydrolipoyllysine; (S)-2-Methylbutanoyl-CoA; 3-Hydroxyisovalerate

## Related pathways
  Citrate cycle (TCA cycle); Pyrimidine metabolism; Valine, leucine and isoleucine biosynthesis; Propanoate metabolism; Terpenoid backbone biosynthesis
